Fluorobenzoate degradation - Psychrobacter alimentarius
KEGG pathway pali00364
Organism: Psychrobacter alimentarius (Prokaryotes > Bacteria > other Gammaproteobacteria > Psychrobacter)
The steps and any description are KEGG's general ones. This genome's genes are matched to them by orthology.
Class: Metabolism > Xenobiotics biodegradation and metabolism

## Reactions
  2-Fluorobenzoate => 2-Fluorocyclohexadiene-cis,cis-1,2-diol-1-carboxylate. 2-Fluorobenzoate + NADH + H+ + Oxygen <=> 2-Fluorocyclohexadiene-cis,cis-1,2-diol-1-carboxylate + NAD+ (R08100, EC 1.14.12.10). Catalysed by benzoate/toluate 1,2-dioxygenase subunit alpha: A3K91_1584; benzoate/toluate 1,2-dioxygenase subunit beta: A3K91_1585; benzoate/toluate 1,2-dioxygenase reductase component: A3K91_1586.
  2-Fluorobenzoate => 6-Fluorocyclohexadiene-cis,cis-1,2-diol-1-carboxylate. 2-Fluorobenzoate + NADH + H+ + Oxygen <=> 6-Fluorocyclohexadiene-cis,cis-1,2-diol-1-carboxylate + NAD+ (R08101, EC 1.14.12.10). Catalysed by benzoate/toluate 1,2-dioxygenase subunit alpha: A3K91_1584; benzoate/toluate 1,2-dioxygenase subunit beta: A3K91_1585; benzoate/toluate 1,2-dioxygenase reductase component: A3K91_1586.
  3-Fluorocatechol => 2-Fluoro-cis,cis-muconate. 3-Fluorocatechol + Oxygen <=> 2-Fluoro-cis,cis-muconate (R08114, EC 1.13.11.1). Catalysed by catechol 1,2-dioxygenase: A3K91_1583.
  4-Fluorocatechol => 3-Fluoro-cis,cis-muconate. 4-Fluorocatechol + Oxygen <=> 3-Fluoro-cis,cis-muconate (R08115, EC 1.13.11.1). Catalysed by catechol 1,2-dioxygenase: A3K91_1583.
  3-Fluoro-cis,cis-muconate <=> 4-Fluoromuconolactone (R08116, EC 5.5.1.1). Catalysed by muconate cycloisomerase: A3K91_1581.
  3-Fluorobenzoate => 3-Fluorocyclohexadiene-cis,cis-1,2-diol-1-carboxylate. 3-Fluorobenzoate + NADH + Oxygen + H+ <=> 3-Fluorocyclohexadiene-cis,cis-1,2-diol-1-carboxylate + NAD+ (R08108, EC 1.14.12.10). Catalysed by benzoate/toluate 1,2-dioxygenase subunit alpha: A3K91_1584; benzoate/toluate 1,2-dioxygenase subunit beta: A3K91_1585; benzoate/toluate 1,2-dioxygenase reductase component: A3K91_1586.
  3-Fluorocyclohexadiene-cis,cis-1,2-diol-1-carboxylate => 3-Fluorocatechol. 3-Fluorocyclohexadiene-cis,cis-1,2-diol-1-carboxylate + NAD+ <=> 3-Fluorocatechol + NADH + CO2 + H+ (R08111, EC 1.3.1.25). Catalysed by dihydroxycyclohexadiene carboxylate dehydrogenase: A3K91_1588.
  3-Fluorobenzoate => 5-Fluorocyclohexadiene-cis,cis-1,2-diol-1-carboxylate. 3-Fluorobenzoate + NADH + H+ + Oxygen <=> 5-Fluorocyclohexadiene-cis,cis-1,2-diol-1-carboxylate + NAD+ (R08109, EC 1.14.12.10). Catalysed by benzoate/toluate 1,2-dioxygenase subunit alpha: A3K91_1584; benzoate/toluate 1,2-dioxygenase subunit beta: A3K91_1585; benzoate/toluate 1,2-dioxygenase reductase component: A3K91_1586.
  5-Fluorocyclohexadiene-cis,cis-1,2-diol-1-carboxylate => 4-Fluorocatechol. 5-Fluorocyclohexadiene-cis,cis-1,2-diol-1-carboxylate + NAD+ <=> 4-Fluorocatechol + NADH + CO2 + H+ (R08112, EC 1.3.1.25). Catalysed by dihydroxycyclohexadiene carboxylate dehydrogenase: A3K91_1588.
  4-Fluorobenzoate => 4-Fluorocyclohexadiene-cis,cis-1,2-diol-1-carboxylate. 4-Fluorobenzoate + NADH + H+ + Oxygen <=> 4-Fluorocyclohexadiene-cis,cis-1,2-diol-1-carboxylate + NAD+ (R08110, EC 1.14.12.10). Catalysed by benzoate/toluate 1,2-dioxygenase subunit alpha: A3K91_1584; benzoate/toluate 1,2-dioxygenase subunit beta: A3K91_1585; benzoate/toluate 1,2-dioxygenase reductase component: A3K91_1586.
  4-Fluorocyclohexadiene-cis,cis-1,2-diol-1-carboxylate => 4-Fluorocatechol. 4-Fluorocyclohexadiene-cis,cis-1,2-diol-1-carboxylate + NAD+ <=> 4-Fluorocatechol + NADH + CO2 + H+ (R08113, EC 1.3.1.25). Catalysed by dihydroxycyclohexadiene carboxylate dehydrogenase: A3K91_1588.
